EMBL GEMs Leifsonia xyli SE134: Fatty acid activation
Organism: Leifsonia xyli SE134
3 reactions and 3 genes.
The model file names no subsystems; reactions are grouped by the subsystem or pathway that their identifiers have in BiGG, VMH, KEGG or MetaCyc, so a group may be only a fragment of its pathway.

1. Fatty acid  CoA ligase  hexadecanoate, EC 6.2.1.3
   ATP + Coenzyme A + Hexadecanoate (n-C16:0) -> AMP + Palmitoyl-CoA (n-C16:0CoA) + Diphosphate  (cytosol)
   Genes: WP_064108789.1 or WP_064109332.1 or WP_064109549.1

2. Fatty acid  CoA ligase  hexadecenoate
   ATP + Coenzyme A + Hexadecenoate (n-C16:1) -> AMP + Hexadecenoyl-CoA (n-C16:1CoA) + Diphosphate  (cytosol)
   Genes: WP_064108789.1 or WP_064109549.1

3. Fatty acid  CoA ligase  octadecenoate
   ATP + Coenzyme A + Octadecenoate (n-C18:1) -> AMP + Octadecenoyl-CoA (n-C18:1CoA) + Diphosphate  (cytosol)
   Genes: WP_064108789.1 or WP_064109549.1

Genes: WP_064108789.1, WP_064109332.1, WP_064109549.1